Multi-process regulation > phosphatidylinositol and inositol phosphate system > degradation > 5-phosphatase activities > type-I inositol-polyphosphate 5-phosphatase
Triticum aestivum, MapMan bin assignment (PLAZA 5.0)

Identifier: 27.5.2.4.1
Parent bin: Multi-process regulation > phosphatidylinositol and inositol phosphate system > degradation > 5-phosphatase activities

Genes assigned to this bin (44):
- LOC123070338 (type IV inositol polyphosphate 5-phosphatase 3)
- LOC123142246 (type I inositol polyphosphate 5-phosphatase 1)
- LOC123095637 (type IV inositol polyphosphate 5-phosphatase 7)
- LOC123095021 (type IV inositol polyphosphate 5-phosphatase 9)
- LOC123098492 (type I inositol polyphosphate 5-phosphatase 4)
- LOC123096538 (type I inositol polyphosphate 5-phosphatase 10)
- LOC123077498 (type I inositol polyphosphate 5-phosphatase 1)
- TraesCS1A03G0760400
- LOC123078791 (type IV inositol polyphosphate 5-phosphatase 3)
- LOC123105369 (type I inositol polyphosphate 5-phosphatase 4)
- LOC123128347 (type I inositol polyphosphate 5-phosphatase 5)
- LOC123100100 (type IV inositol polyphosphate 5-phosphatase 9)
- LOC123182796 (type I inositol polyphosphate 5-phosphatase 1)
- LOC123172142 (type I inositol polyphosphate 5-phosphatase 8-like)
- LOC123085768 (type I inositol polyphosphate 5-phosphatase 8)
- LOC123087335 (type I inositol polyphosphate 5-phosphatase 4-like)
- LOC123127744 (type I inositol polyphosphate 5-phosphatase 4)
- TraesCS1D03G0728300
- LOC123068967 (type IV inositol polyphosphate 5-phosphatase 3)
- LOC123093230 (type I inositol polyphosphate 5-phosphatase 4)
- LOC123090596 (type IV inositol polyphosphate 5-phosphatase 7)
- TraesCS1B03G0869100
- LOC123160418 (type I inositol polyphosphate 5-phosphatase 10-like)
- LOC123081774 (type IV inositol polyphosphate 5-phosphatase 9)
- LOC123076964 (type I inositol polyphosphate 5-phosphatase 8)
- LOC123086413 (type I inositol polyphosphate 5-phosphatase 10)
- LOC123084863 (type I inositol polyphosphate 5-phosphatase 4)
- LOC123151183 (type I inositol polyphosphate 5-phosphatase 10-like)
- LOC123145452 (type I inositol polyphosphate 5-phosphatase 5)
- LOC123123156 (type I inositol polyphosphate 5-phosphatase 4)
- LOC123113643 (type I inositol polyphosphate 5-phosphatase 4)
- LOC123079532 (type I inositol polyphosphate 5-phosphatase 10)
- LOC123061695 (type IV inositol polyphosphate 5-phosphatase 3)
- LOC123064793 (type IV inositol polyphosphate 5-phosphatase 3)
- LOC123071172 (type I inositol polyphosphate 5-phosphatase 10)
- LOC123091633 (type I inositol polyphosphate 5-phosphatase 10)
- TraesCS3B03G0320700
- LOC123111897 (type IV inositol polyphosphate 5-phosphatase 9)
- LOC123103670 (type IV inositol polyphosphate 5-phosphatase 9)
- LOC123062391 (type I inositol polyphosphate 5-phosphatase 10)
- LOC123121453 (type IV inositol polyphosphate 5-phosphatase 9)
- LOC123167752 (type I inositol polyphosphate 5-phosphatase 10)
- LOC123138194 (type I inositol polyphosphate 5-phosphatase 5)
- LOC123060427 (type IV inositol polyphosphate 5-phosphatase 3)
